Carbohydrate-active enzymes of one genome, by CAZy family (locus or protein name [GenBank protein]).
Glycoside Hydrolases (GH) in 48 proteins; GlycosylTransferases (GT) in 190 proteins; Polysaccharide Lyases (PL) in 3 proteins; Carbohydrate Esterases (CE) in 7 proteins; Carbohydrate-Binding Modules (CBM) in 13 proteins

GH3 (1): Riv7116_0887 [AFY53466.1]
GH5 (2): Riv7116_4185 [AFY56617.1]; Riv7116_3225 [AFY55696.1]
GH5+CBM2 (1): Riv7116_0722 [AFY53310.1]
GH8 (2): Riv7116_0729 [AFY53316.1]; Riv7116_5437 [AFY57813.1]
GH9+CBM2+CBM2 (1): Riv7116_5208 [AFY57603.1]
GH10 (1): Riv7116_6749 [AFY59069.1]
GH13 (6): Riv7116_1284 [AFY53850.1]; Riv7116_2076 [AFY54608.1]; Riv7116_2079 [AFY54611.1]; Riv7116_3088 [AFY55563.1]; Riv7116_3653 [AFY56102.1]; Riv7116_5550 [AFY57919.1]
GH13+CBM20 (1): Riv7116_4699 [AFY57116.1]
GH15 (1): Riv7116_5062 [AFY57461.1]
GH23 (1): Riv7116_0151 [AFY52760.1]
GH31 (1): Riv7116_2068 [AFY54601.1]
GH38 (1): Riv7116_1908 [AFY54449.1]
GH39 (1): Riv7116_0471 [AFY53072.1]
GH57 (3): Riv7116_0134 [AFY52743.1]; Riv7116_3613 [AFY56063.1]; Riv7116_5430 [AFY57806.1]
GH65 (4): Riv7116_2936 [AFY55417.1]; Riv7116_5818 [AFY58183.1]; Riv7116_6086 [AFY58442.1]; Riv7116_3507 [AFY55961.1]
GH73 (1): Riv7116_4834 [AFY57245.1]
GH74 (2): Riv7116_3652 [AFY56101.1]; Riv7116_5779 [AFY58145.1]
GH77 (2): Riv7116_0795 [AFY53380.1]; Riv7116_2080 [AFY54612.1]
GH100 (1): Riv7116_3541 [AFY55993.1]
GH102 (3): Riv7116_3619 [AFY56069.1]; Riv7116_4857 [AFY57268.1]; Riv7116_6832 [AFY59148.1]
GH104 (2): Riv7116_4980 [AFY57386.1]; Riv7116_6738 [AFY59058.1]
GH116 (1): Riv7116_0388 [AFY52992.1]
GH176 (1): Riv7116_2598 [AFY55105.1]
GHnc (2): Riv7116_0783 [AFY53369.1]; Riv7116_5335 [AFY57716.1]
GT1 (8): Riv7116_1296 [AFY53862.1]; Riv7116_2466 [AFY54976.1]; Riv7116_2947 [AFY55428.1]; Riv7116_2971 [AFY55452.1]; Riv7116_5076 [AFY57474.1]; Riv7116_6644 [AFY58967.1]; Riv7116_4753 (fragment) [AFY57166.1]; Riv7116_4754 (fragment) [AFY57167.1]
GT2 (69): Riv7116_5377 [AFY57756.1]; Riv7116_6060 [AFY58417.1]; Riv7116_1095 [AFY53668.1]; Riv7116_0036 [AFY52651.1]; Riv7116_0372 [AFY52976.1]; Riv7116_0373 [AFY52977.1]; Riv7116_0452 [AFY53054.1]; Riv7116_0476 [AFY53077.1]; Riv7116_0525 [AFY53121.1]; Riv7116_0731 [AFY53318.1]; Riv7116_1073 [AFY53647.1]; Riv7116_1179 [AFY53750.1]; Riv7116_1545 [AFY54105.1]; Riv7116_1549 [AFY54109.1]; Riv7116_1556 [AFY54116.1]; Riv7116_1557 [AFY54117.1]; Riv7116_1559 [AFY54119.1]; Riv7116_1991 [AFY54529.1]; Riv7116_2041 [AFY54576.1]; Riv7116_2042 [AFY54577.1]; Riv7116_2049 [AFY54583.1]; Riv7116_3325 [AFY55788.1]; Riv7116_3489 [AFY55944.1]; Riv7116_3491 [AFY55946.1]; Riv7116_3737 [AFY56182.1]; Riv7116_3765 [AFY56210.1]; Riv7116_3837 [AFY56280.1]; Riv7116_3840 [AFY56283.1]; Riv7116_4125 [AFY56559.1]; Riv7116_4172 [AFY56604.1]; Riv7116_4204 [AFY56635.1]; Riv7116_4232 [AFY56663.1]; Riv7116_4235 (fragment) [AFY56666.1]; Riv7116_4236 [AFY56667.1]; Riv7116_4280 [AFY56709.1]; Riv7116_4388 [AFY56810.1]; Riv7116_4534 [AFY56954.1]; Riv7116_5376 [AFY57755.1]; Riv7116_5439 [AFY57815.1]; Riv7116_5483 [AFY57854.1]; Riv7116_5633 [AFY58001.1]; Riv7116_5681 [AFY58048.1]; Riv7116_5774 [AFY58140.1]; Riv7116_5776 [AFY58142.1]; Riv7116_5777 [AFY58143.1]; Riv7116_5918 [AFY58280.1]; Riv7116_5919 [AFY58281.1]; Riv7116_6680 [AFY59002.1]; Riv7116_6899 [AFY59212.1]; Riv7116_6904 [AFY59217.1]; Riv7116_0457 [AFY53059.1]; Riv7116_0832 [AFY53416.1]; Riv7116_1332 [AFY53897.1]; Riv7116_1558 [AFY54118.1]; Riv7116_2047 [AFY54581.1]; Riv7116_2053 [AFY54587.1]; Riv7116_2343 [AFY54859.1]; Riv7116_2949 [AFY55430.1]; Riv7116_3735 [AFY56180.1]; Riv7116_3740 [AFY56185.1]; Riv7116_4234 [AFY56665.1]; Riv7116_4757 [AFY57170.1]; Riv7116_5679 [AFY58046.1]; Riv7116_5924 [AFY58286.1]; Riv7116_6306 [AFY58652.1]; Riv7116_6683 [AFY59005.1]; Riv7116_6756 [AFY59076.1]; Riv7116_6869 [AFY59183.1]; Riv7116_6902 [AFY59215.1]
GT2+GT2 (1): Riv7116_6684 [AFY59006.1]
GT4 (72): Riv7116_3519 [AFY55972.1]; Riv7116_2686 [AFY55191.1]; Riv7116_0243 [AFY52848.1]; Riv7116_0250 [AFY52855.1]; Riv7116_0253 [AFY52858.1]; Riv7116_0254 [AFY52859.1]; Riv7116_0256 [AFY52861.1]; Riv7116_0455 [AFY53057.1]; Riv7116_0478 [AFY53079.1]; Riv7116_0480 [AFY53081.1]; Riv7116_0481 [AFY53082.1]; Riv7116_0831 [AFY53415.1]; Riv7116_1121 [AFY53694.1]; Riv7116_1266 [AFY53835.1]; Riv7116_1620 [AFY54177.1]; Riv7116_1636 [AFY54189.1]; Riv7116_1891 [AFY54432.1]; Riv7116_2050 [AFY54584.1]; Riv7116_2054 [AFY54588.1]; Riv7116_2163 [AFY54692.1]; Riv7116_2166 [AFY54694.1]; Riv7116_2168 [AFY54696.1]; Riv7116_2210 [AFY54733.1]; Riv7116_2332 [AFY54848.1]; Riv7116_2339 [AFY54855.1]; Riv7116_2378 [AFY54894.1]; Riv7116_2418 [AFY54933.1]; Riv7116_2538 [AFY55046.1]; Riv7116_2539 [AFY55047.1]; Riv7116_2597 [AFY55104.1]; Riv7116_2610 [AFY55117.1]; Riv7116_2676 [AFY55182.1]; Riv7116_2948 [AFY55429.1]; Riv7116_3482 [AFY55937.1]; Riv7116_3483 [AFY55938.1]; Riv7116_3487 [AFY55942.1]; Riv7116_3741 [AFY56186.1]; Riv7116_3831 [AFY56274.1]; Riv7116_3835 [AFY56278.1]; Riv7116_3841 [AFY56284.1]; Riv7116_3856 [AFY56299.1]; Riv7116_4128 [AFY56562.1]; Riv7116_4233 [AFY56664.1]; Riv7116_4240 [AFY56671.1]; Riv7116_4281 [AFY56710.1]; Riv7116_4282 [AFY56711.1]; Riv7116_4823 [AFY57235.1]; Riv7116_5333 [AFY57714.1]; Riv7116_5487 [AFY57858.1]; Riv7116_5491 [AFY57862.1]; Riv7116_5674 [AFY58041.1]; Riv7116_5675 [AFY58042.1]; Riv7116_5694 [AFY58061.1]; Riv7116_5783 [AFY58149.1]; Riv7116_5846 [AFY58210.1]; Riv7116_5911 [AFY58273.1]; Riv7116_5914 [AFY58276.1]; Riv7116_6067 [AFY58424.1]; Riv7116_6202 [AFY58552.1]; Riv7116_6700 [AFY59020.1]; Riv7116_6751 [AFY59071.1]; Riv7116_6755 [AFY59075.1]; Riv7116_6901 [AFY59214.1]; Riv7116_5692 [AFY58059.1]; Riv7116_5915 [AFY58277.1]; Riv7116_0458 [AFY53060.1]; Riv7116_4183 [AFY56615.1]; Riv7116_4758 [AFY57171.1]; Riv7116_4759 [AFY57172.1]; Riv7116_4760 [AFY57173.1]; Riv7116_5678 [AFY58045.1]; Riv7116_5680 [AFY58047.1]
GT5 (2): Riv7116_0310 [AFY52914.1]; Riv7116_1319 [AFY53884.1]
GT9 (1): Riv7116_1927 [AFY54467.1]
GT11 (1): Riv7116_2454 [AFY54964.1]
GT14 (3): Riv7116_2043 [AFY54578.1]; Riv7116_2046 [AFY54580.1]; Riv7116_5775 [AFY58141.1]
GT19 (1): Riv7116_2618 [AFY55125.1]
GT26 (9): Riv7116_0486 [AFY53086.1]; Riv7116_1031 [AFY53605.1]; Riv7116_2044 [AFY54579.1]; Riv7116_2052 [AFY54586.1]; Riv7116_3844 [AFY56287.1]; Riv7116_4187 [AFY56619.1]; Riv7116_5492 [AFY57863.1]; Riv7116_5780 [AFY58146.1]; Riv7116_6750 [AFY59070.1]
GT28 (1): Riv7116_2297 [AFY54815.1]
GT35 (1): Riv7116_2020 [AFY54555.1]
GT39 (1): Riv7116_4678 [AFY57097.1]
GT41 (2): Riv7116_0376 [AFY52980.1]; Riv7116_3855 [AFY56298.1]
GT51 (3): Riv7116_0290 [AFY52894.1]; Riv7116_0558 [AFY53153.1]; Riv7116_3536 [AFY55988.1]
GT83 (1): Riv7116_3163 [AFY55636.1]
GT119 (2): Riv7116_2560 [AFY55068.1]; Riv7116_3432 [AFY55888.1]
GT121 (2): Riv7116_0764 [AFY53351.1]; Riv7116_6840 [AFY59156.1]
GTnc (10): Riv7116_2209 [AFY54732.1]; Riv7116_3180 [AFY55653.1]; Riv7116_5490 [AFY57861.1]; Riv7116_5912 [AFY58274.1]; Riv7116_1071 [AFY53645.1]; Riv7116_3486 [AFY55941.1]; Riv7116_3828 [AFY56271.1]; Riv7116_4184 [AFY56616.1]; Riv7116_4242 [AFY56673.1]; Riv7116_5691 [AFY58058.1]
PLnc (3): Riv7116_6053 [AFY58410.1]; Riv7116_6055 [AFY58412.1]; Riv7116_3313 [AFY55776.1]
CE3 (1): Riv7116_6589 [AFY58916.1]
CE4 (3): Riv7116_1070 [AFY53644.1]; Riv7116_2471 [AFY54981.1]; Riv7116_6821 [AFY59137.1]
CE9 (1): Riv7116_3900 [AFY56342.1]
CE11 (1): Riv7116_2615 (fragment) [AFY55122.1]
CBM6+CE3 (1): Riv7116_4440 [AFY56861.1]
CBM48+GH13 (4): Riv7116_3481 [AFY55936.1]; Riv7116_2078 [AFY54610.1]; Riv7116_4791 [AFY57204.1]; Riv7116_2077 [AFY54609.1]
CBM50 (3): Riv7116_1698 [AFY54246.1]; Riv7116_2815 [AFY55313.1]; Riv7116_1933 [AFY54473.1]
CBM50+GH24 (1): Riv7116_0891 [AFY53470.1]
CBMnc+GH13 (1): Riv7116_3339 [AFY55801.1]

Name of this entry: Rivularia sp. PCC 7116.